Cell cycle organisation > DNA replication > elongation > single-stranded-DNA binding RPA complex > component RPA3
Carpinus fangiana, MapMan bin assignment (PLAZA 5.0)

Identifier: 13.2.3.5.3
Parent bin: Cell cycle organisation > DNA replication > elongation > single-stranded-DNA binding RPA complex

Genes assigned to this bin (2):
- Cfa021941
- Cfa016620
